# Fatty acid biosynthesis - Seohaeicola saemankumensis ac14
KEGG pathway ssak00061
Organism: Seohaeicola saemankumensis ac14
Genes are placed on KEGG's reference pathway by orthology. The organism may not use every step.
Only part of this genome's gene assignments is listed here.
Class: Metabolism > Lipid metabolism

## Reactions
  Acetyl-[acyl-carrier protein] + Malonyl-[acyl-carrier protein] => Acetoacetyl-[acp]. Acetyl-[acyl-carrier protein] + Malonyl-[acyl-carrier protein] <=> Acetoacetyl-[acp] + CO2 + Acyl-carrier protein (R04355, EC 2.3.1.179, 2.3.1.41). Catalysed by 3-oxoacyl-[acyl-carrier-protein] synthase I: fabB (ABWH93_15025); 3-oxoacyl-[acyl-carrier-protein] synthase II: fabF (ABWH93_20075).
  (3R)-3-Hydroxybutanoyl-[acyl-carrier protein] <=> But-2-enoyl-[acyl-carrier protein]. (3R)-3-Hydroxybutanoyl-[acyl-carrier protein] <=> But-2-enoyl-[acyl-carrier protein] + H2O (R04428, EC 4.2.1.59). Catalysed by 3-hydroxyacyl-[acyl-carrier protein] dehydratase / trans-2-decenoyl-[acyl-carrier protein] isomerase: fabA (ABWH93_15020).
  Butyryl-[acp] + Malonyl-[acyl-carrier protein] => 3-Oxohexanoyl-[acp]. Butyryl-[acp] + Malonyl-[acyl-carrier protein] <=> 3-Oxohexanoyl-[acp] + CO2 + Acyl-carrier protein (R04952, EC 2.3.1.179, 2.3.1.41). Catalysed by 3-oxoacyl-[acyl-carrier-protein] synthase I: fabB; 3-oxoacyl-[acyl-carrier-protein] synthase II: fabF.
  (3R)-3-Hydroxyhexanoyl-[acyl-carrier protein] <=> trans-Hex-2-enoyl-[acp]. (3R)-3-Hydroxyhexanoyl-[acyl-carrier protein] <=> trans-Hex-2-enoyl-[acp] + H2O (R04954, EC 4.2.1.59). Catalysed by 3-hydroxyacyl-[acyl-carrier protein] dehydratase / trans-2-decenoyl-[acyl-carrier protein] isomerase: fabA.
  Hexanoyl-[acp] + Malonyl-[acyl-carrier protein] => 3-Oxooctanoyl-[acp]. Hexanoyl-[acp] + Malonyl-[acyl-carrier protein] <=> 3-Oxooctanoyl-[acp] + CO2 + Acyl-carrier protein (R04957, EC 2.3.1.179, 2.3.1.41). Catalysed by 3-oxoacyl-[acyl-carrier-protein] synthase I: fabB; 3-oxoacyl-[acyl-carrier-protein] synthase II: fabF.
  (3R)-3-Hydroxyoctanoyl-[acyl-carrier protein] <=> trans-Oct-2-enoyl-[acp]. (3R)-3-Hydroxyoctanoyl-[acyl-carrier protein] <=> trans-Oct-2-enoyl-[acp] + H2O (R04537, EC 4.2.1.59). Catalysed by 3-hydroxyacyl-[acyl-carrier protein] dehydratase / trans-2-decenoyl-[acyl-carrier protein] isomerase: fabA.
  Octanoyl-[acp] + Malonyl-[acyl-carrier protein] => 3-Oxodecanoyl-[acp]. Octanoyl-[acp] + Malonyl-[acyl-carrier protein] <=> 3-Oxodecanoyl-[acp] + CO2 + Acyl-carrier protein (R04960, EC 2.3.1.179, 2.3.1.41). Catalysed by 3-oxoacyl-[acyl-carrier-protein] synthase I: fabB; 3-oxoacyl-[acyl-carrier-protein] synthase II: fabF.
  (3R)-3-Hydroxydecanoyl-[acyl-carrier protein] <=> trans-Dec-2-enoyl-[acp]. (3R)-3-Hydroxydecanoyl-[acyl-carrier protein] <=> trans-Dec-2-enoyl-[acp] + H2O (R04535, EC 4.2.1.59). Catalysed by 3-hydroxyacyl-[acyl-carrier protein] dehydratase / trans-2-decenoyl-[acyl-carrier protein] isomerase: fabA.
  Decanoyl-[acp] + Malonyl-[acyl-carrier protein] => 3-Oxododecanoyl-[acp]. Decanoyl-[acp] + Malonyl-[acyl-carrier protein] <=> 3-Oxododecanoyl-[acp] + CO2 + Acyl-carrier protein (R04963, EC 2.3.1.179, 2.3.1.41). Catalysed by 3-oxoacyl-[acyl-carrier-protein] synthase I: fabB; 3-oxoacyl-[acyl-carrier-protein] synthase II: fabF.
  (3R)-3-Hydroxydodecanoyl-[acyl-carrier protein] <=> trans-Dodec-2-enoyl-[acp]. (3R)-3-Hydroxydodecanoyl-[acyl-carrier protein] <=> trans-Dodec-2-enoyl-[acp] + H2O (R04965, EC 4.2.1.59). Catalysed by 3-hydroxyacyl-[acyl-carrier protein] dehydratase / trans-2-decenoyl-[acyl-carrier protein] isomerase: fabA.
  Dodecanoyl-[acyl-carrier protein] + Malonyl-[acyl-carrier protein] => 3-Oxotetradecanoyl-[acp]. Dodecanoyl-[acyl-carrier protein] + Malonyl-[acyl-carrier protein] <=> 3-Oxotetradecanoyl-[acp] + CO2 + Acyl-carrier protein (R04726, EC 2.3.1.179, 2.3.1.41). Catalysed by 3-oxoacyl-[acyl-carrier-protein] synthase I: fabB; 3-oxoacyl-[acyl-carrier-protein] synthase II: fabF.
  (3R)-3-Hydroxytetradecanoyl-[acyl-carrier protein] <=> trans-Tetradec-2-enoyl-[acp]. (3R)-3-Hydroxytetradecanoyl-[acyl-carrier protein] <=> trans-Tetradec-2-enoyl-[acp] + H2O (R04568, EC 4.2.1.59). Catalysed by 3-hydroxyacyl-[acyl-carrier protein] dehydratase / trans-2-decenoyl-[acyl-carrier protein] isomerase: fabA.
  Tetradecanoyl-[acp] + Malonyl-[acyl-carrier protein] => 3-Oxohexadecanoyl-[acp]. Tetradecanoyl-[acp] + Malonyl-[acyl-carrier protein] <=> 3-Oxohexadecanoyl-[acp] + CO2 + Acyl-carrier protein (R04968, EC 2.3.1.179, 2.3.1.41). Catalysed by 3-oxoacyl-[acyl-carrier-protein] synthase I: fabB; 3-oxoacyl-[acyl-carrier-protein] synthase II: fabF.
  (3R)-3-Hydroxypalmitoyl-[acyl-carrier protein] <=> trans-Hexadec-2-enoyl-[acp]. (3R)-3-Hydroxypalmitoyl-[acyl-carrier protein] <=> trans-Hexadec-2-enoyl-[acp] + H2O (R04544, EC 4.2.1.59). Catalysed by 3-hydroxyacyl-[acyl-carrier protein] dehydratase / trans-2-decenoyl-[acyl-carrier protein] isomerase: fabA.
  Acetyl-CoA <=> Malonyl-CoA. ATP + Acetyl-CoA + HCO3- <=> ADP + Orthophosphate + Malonyl-CoA (R00742, EC 6.4.1.2). Catalysed by acetyl-CoA carboxylase, biotin carboxylase subunit: accC (ABWH93_19420); acetyl-CoA carboxylase carboxyl transferase subunit beta: accD (ABWH93_13405).
  Acyl-[acyl-carrier protein] + Malonyl-[acyl-carrier protein] => 3-Oxoacyl-[acyl-carrier protein]. Acyl-[acyl-carrier protein] + Malonyl-[acyl-carrier protein] <=> 3-Oxoacyl-[acyl-carrier protein] + CO2 + Acyl-carrier protein (R02768, EC 2.3.1.179, 2.3.1.41). Catalysed by 3-oxoacyl-[acyl-carrier-protein] synthase I: fabB; 3-oxoacyl-[acyl-carrier-protein] synthase II: fabF.
  (3R)-3-Hydroxyacyl-[acyl-carrier protein] <=> trans-2,3-Dehydroacyl-[acyl-carrier protein]. (3R)-3-Hydroxyacyl-[acyl-carrier protein] <=> trans-2,3-Dehydroacyl-[acyl-carrier protein] + H2O (R10208, EC 4.2.1.59). Catalysed by 3-hydroxyacyl-[acyl-carrier protein] dehydratase / trans-2-decenoyl-[acyl-carrier protein] isomerase: fabA.
  Hexadecanoyl-[acp] + Malonyl-[acyl-carrier protein] => 3-Oxostearoyl-[acp]. Hexadecanoyl-[acp] + Malonyl-[acyl-carrier protein] <=> 3-Oxostearoyl-[acp] + Acyl-carrier protein + CO2 (R07762, EC 2.3.1.179, 2.3.1.41). Catalysed by 3-oxoacyl-[acyl-carrier-protein] synthase I: fabB; 3-oxoacyl-[acyl-carrier-protein] synthase II: fabF.
  trans-Dec-2-enoyl-[acp] <=> cis-Dec-3-enoyl-[acp] (R07639, EC 5.3.3.14). Catalysed by 3-hydroxyacyl-[acyl-carrier protein] dehydratase / trans-2-decenoyl-[acyl-carrier protein] isomerase: fabA.
